Organism: Oceanibacterium hippocampi. Proteins placed by automatic annotation (unreviewed entries).

Sub-pathway: S-adenosyl-L-methionine from L-methionine
Step 1 of 1: methionine adenosyltransferase (EC 2.5.1.6). Genes: metK (OCH7691_00431, A0A1Y5RJV5)
  L-methionine + ATP + H2O = S-adenosyl-L-methionine + phosphate + diphosphate [RHEA:21080]

Pathway: S-adenosyl-L-methionine biosynthesis (amino-acid biosynthesis) in Oceanibacterium hippocampi.
